L-proline biosynthesis in Mycobacterium pseudokansasii

Class: Amino-acid biosynthesis. Proteins placed by automatic annotation (unreviewed entries).

Sub-pathway: L-glutamate 5-semialdehyde from L-glutamate
Step 1 of 2: glutamate 5-kinase (EC 2.7.2.11). Genes: proB (LAUMK142_03861, A0A498QU68)
  L-glutamate + ATP = L-glutamyl 5-phosphate + ADP [RHEA:14877]
Step 2 of 2: glutamate-5-semialdehyde dehydrogenase (EC 1.2.1.41). Genes: proA (LAUMK142_03837, A0A498QWJ9)
  L-glutamate 5-semialdehyde + phosphate + NADP(+) = L-glutamyl 5-phosphate + NADPH + H(+) [RHEA:19541]

Sub-pathway: L-proline from L-glutamate 5-semialdehyde
Step 1 of 1: pyrroline-5-carboxylate reductase (EC 1.5.1.2). Genes: proC (LAUMK142_00698, A0A498QKG6)
  L-proline + NADP(+) = (S)-1-pyrroline-5-carboxylate + NADPH + 2 H(+) [RHEA:14109]
  L-proline + NAD(+) = (S)-1-pyrroline-5-carboxylate + NADH + 2 H(+) [RHEA:14105]
